MapMan bin: Carbohydrate metabolism > nucleotide sugar biosynthesis > GDP-L-fucose biosynthesis > de novo biosynthesis > GDP-L-fucose synthase
Species: Salvia bowleyana
Database: MapMan bin assignment (PLAZA 5.0)
Identifier: 3.13.2.1.2
Parent bin: Carbohydrate metabolism > nucleotide sugar biosynthesis > GDP-L-fucose biosynthesis > de novo biosynthesis

Genes assigned to this bin (1):
- SalBow6G0126
